Type IVB secretion/DNA transfer system in Methylotuvimicrobium alcaliphilum 20Z

Genome GCF_000968535.2 (Gammaproteobacteria); 1 of 7 orthologous groups present.

- DotG, Type IVB secretion/DNA transfer system protein DotG/IcmE, contains pentapeptide repeats (COG1357): MEALZ_RS17850 (WP_014150054.1, 259 aa)
Not found in this genome: DotC (COG6034), DotD (COG6035), DotE (COG6036), DotF (COG6037), DotH (COG6038), DotN (COG6039)
